One subsystem of EMBL GEMs Jeotgalibacillus campisalis SF 57, a genome-scale metabolic model of Jeotgalibacillus campisalis SF 57: 6 reactions and 8 genes.
The model file names no subsystems; reactions are grouped by the subsystem or pathway that their identifiers have in BiGG, VMH, KEGG or MetaCyc, so a group may be only a fragment of its pathway.

1. Alanine racemase, EC 5.1.1.1
   L-Alanine <-> D-Alanine  (cytosol)
   Genes: WP_041056361.1

2. L-asparaginase, EC 3.5.1.38
   L-Asparagine + H2O -> L-Aspartate + Ammonium  (cytosol)
   Genes: WP_041058053.1

3. Asparagine synthase (glutamine-hydrolysing), EC 6.3.5.4
   L-Aspartate + ATP + L-Glutamine + H2O -> AMP + L-Asparagine + L-Glutamate + H+ + Diphosphate  (cytosol)
   Genes: WP_041053894.1 or WP_041055978.1

4. Aspartate transaminase, EC 2.6.1.1
   2-Oxoglutarate + L-Aspartate <-> L-Glutamate + Oxaloacetate  (cytosol)
   Genes: WP_041053731.1 or WP_041057806.1 or WP_041057968.1

5. E L-alanine-alpha-keto acid aminotransferase, EC 2.6.1.12
   L-Alanine + Oxaloacetate <-> L-Aspartate + Pyruvate  (cytosol)
   Genes: WP_041053731.1

6. L-aspartate oxidase, EC 1.4.3.2
   L-Aspartate + H2O + O2 -> Hydrogen peroxide + Ammonium + Oxaloacetate  (cytosol)
   Genes: WP_041058361.1

Genes: WP_041056361.1, WP_041058053.1, WP_041053894.1, WP_041055978.1, WP_041058361.1, WP_041053731.1, WP_041057806.1, WP_041057968.1

Subsystem: Alanine and Aspartate Metabolism